Pathway: Nucleotide excision repair - Methanolobus psychrophilus
KEGG pathway mpy03420
Organism: Methanolobus psychrophilus (Prokaryotes > Archaea > Methanobacteriota > Methanolobus)
Derived from the reference map by orthology, which does not show that the pathway is active here.
Class: Genetic Information Processing > Replication and repair

Nucleotide excision repair (NER) is a mechanism to recognize and repair bulky DNA damage caused by compounds, environmental carcinogens, and exposure to UV-light. In humans hereditary defects in the NER pathway are linked to at least three diseases: xeroderma pigmentosum (XP), Cockayne syndrome (CS), and trichothiodystrophy (TTD). The repair of damaged DNA involves at least 30 polypeptides within two different sub-pathways of NER known as transcription-coupled repair (TCR-NER) and global genome repair (GGR-NER). TCR refers to the expedited repair of lesions located in the actively transcribed strand of genes by RNA polymerase II (RNAP II). In GGR-NER the first step of damage recognition involves XPC-hHR23B complex together with XPE complex (in prokaryotes, uvrAB complex). The following steps of GGR-NER and TCR-NER are similar.

Genes
- Mpsy_1051: excinuclease ABC subunit A [K03701]
- Mpsy_2448: excinuclease ABC subunit B [K03702]
- Mpsy_2159: excinuclease ABC subunit C [K03703]
- Mpsy_0157: UvrD/REP helicase [K03657; EC 5.6.2.4]
- Mpsy_1932: Rad3-related DNA helicase [K10844; EC 5.6.2.3]
- Mpsy_1791: replication factor A [K07466]
- Mpsy_2332: DNA polymerase sliding clamp [K04802]
- Mpsy_0817: DNA ligase I, ATP-dependent Dnl1 [K10747; EC 6.5.1.1, 6.5.1.6, 6.5.1.7]
